A KEGG organism pathway
Organism: Eubacterium eligens (Prokaryotes > Bacteria > Clostridia > Lachnospira)
Projected from a reference pathway through KEGG orthologs, so not all of it need apply to this organism.

## Reaction sequence 1
1. L-Glutamyl-tRNA(Glu) => (S)-4-Amino-5-oxopentanoate. L-Glutamyl-tRNA(Glu) + NADPH + H+ <=> (S)-4-Amino-5-oxopentanoate + tRNA(Glu) + NADP+ (R04109, EC 1.2.1.70). Catalysed by glutamyl-tRNA reductase: EUBELI_00747.
2. (S)-4-Amino-5-oxopentanoate => 5-Aminolevulinate. 5-Aminolevulinate <=> (S)-4-Amino-5-oxopentanoate (R02272, EC 5.4.3.8). Catalysed by glutamate-1-semialdehyde 2,1-aminomutase: EUBELI_00746.
3. 5-Aminolevulinate => Porphobilinogen. 2 5-Aminolevulinate <=> Porphobilinogen + 2 H2O (R00036, EC 4.2.1.24). Catalysed by porphobilinogen synthase: EUBELI_00745.
4. Porphobilinogen => Hydroxymethylbilane. 4 Porphobilinogen + H2O <=> Hydroxymethylbilane + 4 Ammonia (R00084, EC 2.5.1.61). Catalysed by hydroxymethylbilane synthase: EUBELI_00748.
5. Hydroxymethylbilane => Uroporphyrinogen III. Hydroxymethylbilane <=> Uroporphyrinogen III + H2O (R03165, EC 4.2.1.75). Catalysed by uroporphyrinogen-III synthase: EUBELI_00749.
6. Uroporphyrinogen III => Precorrin 2. 2 S-Adenosyl-L-methionine + Uroporphyrinogen III <=> 2 S-Adenosyl-L-homocysteine + Precorrin 2 (R03194, EC 2.1.1.107). Catalysed by uroporphyrin-III C-methyltransferase / precorrin-2 dehydrogenase / sirohydrochlorin ferrochelatase: EUBELI_00453.
7. Precorrin 2 => Sirohydrochlorin. Precorrin 2 + NAD+ <=> Sirohydrochlorin + NADH + H+ (R03947, EC 1.3.1.76). Catalysed by uroporphyrin-III C-methyltransferase / precorrin-2 dehydrogenase / sirohydrochlorin ferrochelatase: EUBELI_00453.
8. Sirohydrochlorin => Siroheme. Siroheme + 2 H+ <=> Fe2+ + Sirohydrochlorin (R02864, EC 4.99.1.4). Catalysed by uroporphyrin-III C-methyltransferase / precorrin-2 dehydrogenase / sirohydrochlorin ferrochelatase: EUBELI_00453.

## Reaction sequence 2 (genes listed for only part of it)
1. Uroporphyrinogen III => Precorrin 2. Reaction R03194 (EUBELI_00453), as in step 6 of reaction sequence 1.
2. Precorrin 2 => Sirohydrochlorin. Reaction R03947 (EUBELI_00453), as in step 7 of reaction sequence 1.
3. Sirohydrochlorin => Cobalt-sirohydrochlorin. Sirohydrochlorin + Cobalt ion <=> Cobalt-sirohydrochlorin + 2 H+ (R05807, EC 4.99.1.3). Catalysed by sirohydrochlorin cobaltochelatase: EUBELI_20192.
4. Cobalt-sirohydrochlorin => Cobalt-factor III. Reaction R05808. No gene is listed for this step.
5. Cobalt-factor III => Cobalt-precorrin 4. S-Adenosyl-L-methionine + Cobalt-factor III + Reduced acceptor <=> S-Adenosyl-L-homocysteine + Cobalt-precorrin 4 + Acceptor (R11580, EC 2.1.1.272). Catalysed by precorrin-3B C17-methyltransferase / cobalt-factor III methyltransferase: EUBELI_20183.
6. Cobalt-precorrin 4 => Cobalt-precorrin 5A. Cobalt-precorrin 4 + S-Adenosyl-L-methionine <=> Cobalt-precorrin 5A + S-Adenosyl-L-homocysteine (R05810, EC 2.1.1.271). Catalysed by precorrin-4/cobalt-precorrin-4 C11-methyltransferase: EUBELI_20185.
7. Cobalt-precorrin 5A => Cobalt-precorrin 5B. Cobalt-precorrin 5A + H2O <=> Cobalt-precorrin 5B + Acetaldehyde (R07772, EC 3.7.1.12). Catalysed by cobalt-precorrin 5A hydrolase: EUBELI_20184.
8. Cobalt-precorrin 5B => Cobalt-precorrin 6. Cobalt-precorrin 5B + S-Adenosyl-L-methionine <=> Cobalt-precorrin 6 + S-Adenosyl-L-homocysteine (R07773, EC 2.1.1.195). Catalysed by cobalt-precorrin-5B (C1)-methyltransferase: EUBELI_20186.
9. Cobalt-precorrin 6 => Cobalt-dihydro-precorrin 6. Cobalt-precorrin 6 + NADH + H+ <=> Cobalt-dihydro-precorrin 6 + NAD+ (R05812, EC 1.3.1.106). Catalysed by precorrin-6A/cobalt-precorrin-6A reductase: EUBELI_20182.
10. Cobalt-dihydro-precorrin 6 => Cobalt-precorrin 7. Cobalt-dihydro-precorrin 6 + S-Adenosyl-L-methionine <=> Cobalt-precorrin 7 + S-Adenosyl-L-homocysteine + CO2 (R07774, EC 2.1.1.196). Catalysed by precorrin-6B C5,15-methyltransferase / cobalt-precorrin-6B C5,C15-methyltransferase: EUBELI_20181.
11. Cobalt-precorrin 7 => Cobalt-precorrin 8. Cobalt-precorrin 7 + S-Adenosyl-L-methionine <=> Cobalt-precorrin 8 + S-Adenosyl-L-homocysteine (R07775, EC 2.1.1.289). Catalysed by precorrin-6B C5,15-methyltransferase / cobalt-precorrin-6B C5,C15-methyltransferase: EUBELI_20181.
12. Cobalt-precorrin 8 <=> Cobyrinate (R05814, EC 5.4.99.60). Catalysed by precorrin-8X/cobalt-precorrin-8 methylmutase: EUBELI_20187.
13. Cobyrinate => Cob(II)yrinate a,c diamide. Cobyrinate + 2 L-Glutamine + 2 ATP + 2 H2O <=> Cob(II)yrinate a,c diamide + 2 L-Glutamate + 2 ADP + 2 Orthophosphate (R05815, EC 6.3.5.11). Catalysed by cobyrinic acid a,c-diamide synthase: EUBELI_20180.

## Reaction sequence 3 (genes listed for only part of it)
1. Cob(II)yrinate a,c diamide => Adenosyl cobyrinate a,c diamide. Reaction R12184. No gene is listed for this step.
2. Adenosyl cobyrinate a,c diamide => Adenosyl cobyrinate hexaamide. Adenosyl cobyrinate a,c diamide + 4 L-Glutamine + 4 ATP + 4 H2O <=> Adenosyl cobyrinate hexaamide + 4 L-Glutamate + 4 Orthophosphate + 4 ADP (R05225, EC 6.3.5.10). Catalysed by adenosylcobyric acid synthase: EUBELI_20173.
3. Adenosyl cobyrinate hexaamide => Adenosyl cobinamide. ATP + Adenosyl cobyrinate hexaamide + (R)-1-Aminopropan-2-ol <=> ADP + Orthophosphate + Adenosyl cobinamide (R07302, EC 6.3.1.10). Catalysed by adenosylcobinamide-phosphate synthase: EUBELI_20175.
4. Adenosyl cobinamide => Adenosyl cobinamide phosphate. Adenosyl cobinamide + ATP <=> Adenosyl cobinamide phosphate + ADP (R05221, EC 2.7.1.156). Catalysed by adenosylcobinamide kinase / adenosylcobinamide-phosphate guanylyltransferase: EUBELI_20177, EUBELI_20179. Alternatively: Adenosyl cobinamide + GTP <=> Adenosyl cobinamide phosphate + GDP (R06558, EC 2.7.1.156). Catalysed by adenosylcobinamide kinase / adenosylcobinamide-phosphate guanylyltransferase: EUBELI_20177, EUBELI_20179.
* Alternative to steps 3-4: Adenosyl cobyrinate hexaamide => Adenosyl cobinamide phosphate. Adenosyl cobyrinate hexaamide + D-1-Aminopropan-2-ol O-phosphate + ATP <=> Adenosyl cobinamide phosphate + ADP + Orthophosphate (R06529, EC 6.3.1.10). Catalysed by adenosylcobinamide-phosphate synthase: EUBELI_20175.
5. Adenosyl cobinamide phosphate => Adenosine-GDP-cobinamide. Adenosyl cobinamide phosphate + GTP <=> Adenosine-GDP-cobinamide + Diphosphate (R05222, EC 2.7.7.62). Catalysed by adenosylcobinamide kinase / adenosylcobinamide-phosphate guanylyltransferase: EUBELI_20177, EUBELI_20179.
6. New starting compound: Dimethylbenzimidazole => N1-(5-Phospho-alpha-D-ribosyl)-5,6-dimethylbenzimidazole. Reaction R04148. No gene is listed for this step.
7. N1-(5-Phospho-alpha-D-ribosyl)-5,6-dimethylbenzimidazole => alpha-Ribazole. N1-(5-Phospho-alpha-D-ribosyl)-5,6-dimethylbenzimidazole + H2O <=> alpha-Ribazole + Orthophosphate (R04594, EC 3.1.3.73). Catalysed by alpha-ribazole phosphatase: EUBELI_20176.
8. Adenosine-GDP-cobinamide + alpha-Ribazole => Cobamide coenzyme. Cobamide coenzyme + GMP <=> Adenosine-GDP-cobinamide + alpha-Ribazole (R05223, EC 2.7.8.26). Catalysed by adenosylcobinamide-GDP ribazoletransferase: EUBELI_20178.

## Reaction sequence 4 (genes listed for only part of it)
1. Uroporphyrinogen III => Precorrin 2. Reaction R03194 (EUBELI_00453), as in step 6 of reaction sequence 1.
2. Precorrin 2 => Precorrin 3A. Reaction R03948. No gene is listed for this step.
3. Precorrin 3A => Precorrin 3B. Reaction R05217. No gene is listed for this step.
4. Precorrin 3B => Precorrin 4. S-Adenosyl-L-methionine + Precorrin 3B <=> S-Adenosyl-L-homocysteine + Precorrin 4 (R05180, EC 2.1.1.131). Catalysed by precorrin-3B C17-methyltransferase / cobalt-factor III methyltransferase: EUBELI_20183.
5. Precorrin 4 => Precorrin 5. S-Adenosyl-L-methionine + Precorrin 4 <=> S-Adenosyl-L-homocysteine + Precorrin 5 (R05181, EC 2.1.1.133). Catalysed by precorrin-4/cobalt-precorrin-4 C11-methyltransferase: EUBELI_20185.
6. Precorrin 5 => Precorrin 6X. Reaction R05219. No gene is listed for this step.
7. Precorrin 6X => Precorrin 6Y. Precorrin 6Y + NADP+ <=> Precorrin 6X + NADPH + H+ (R05150, EC 1.3.1.54). Catalysed by precorrin-6A/cobalt-precorrin-6A reductase: EUBELI_20182.
8. Precorrin 6Y => Precorrin 8X. 2 S-Adenosyl-L-methionine + Precorrin 6Y <=> 2 S-Adenosyl-L-homocysteine + Precorrin 8X + CO2 (R05149, EC 2.1.1.132). Catalysed by precorrin-6B C5,15-methyltransferase / cobalt-precorrin-6B C5,C15-methyltransferase: EUBELI_20181.
9. Precorrin 8X <=> Hydrogenobyrinate (R05177, EC 5.4.99.61). Catalysed by precorrin-8X/cobalt-precorrin-8 methylmutase: EUBELI_20187.
10. Hydrogenobyrinate => Hydrogenobyrinate a,c diamide. Hydrogenobyrinate + 2 L-Glutamine + 2 ATP + 2 H2O <=> Hydrogenobyrinate a,c diamide + 2 Orthophosphate + 2 L-Glutamate + 2 ADP (R05224, EC 6.3.5.9). Catalysed by cobyrinic acid a,c-diamide synthase: EUBELI_20180.
11. Hydrogenobyrinate a,c diamide => Cob(II)yrinate a,c diamide. Reaction R05227. No gene is listed for this step.

## Further reactions
* Bilirubin beta-diglucuronide => D-Urobilinogen. Bilirubin beta-diglucuronide + 2 H2O + 3 Reduced acceptor <=> D-Urobilinogen + 2 D-Glucuronate + 3 Acceptor (R04979, EC 3.2.1.31). Catalysed by beta-glucuronidase: EUBELI_20590.
* L-Threonine O-3-phosphate => D-1-Aminopropan-2-ol O-phosphate. L-Threonine O-3-phosphate <=> D-1-Aminopropan-2-ol O-phosphate + CO2 (R06530, EC 4.1.1.81). Catalysed by threonine-phosphate decarboxylase: EUBELI_20174.

This pathway is Porphyrin metabolism - Eubacterium eligens.
KEGG pathway eel00860
Class: Metabolism > Metabolism of cofactors and vitamins

## Modules complete in this genome
* Siroheme biosynthesis, glutamyl-tRNA => siroheme (M00846)
